A KEGG organism pathway
Organism: Corynebacterium accolens (Prokaryotes > Bacteria > Actinomycetota > Corynebacterium)
Derived from the reference map by orthology, which does not show that the pathway is active here.

Genes
arsA (CACC_10230): Arsenical pump-driving ATPase [K01551; EC 7.3.2.7, 7.3.-.-]
ffs (CACC_01000): signal recognition particle 4.5S RNA [K01983]
CACC_03490: preprotein translocase subunit SecA [K03070; EC 7.4.2.8]
CACC_06225: preprotein translocase subunit SecA [K03070; EC 7.4.2.8]
CACC_07015: preprotein translocase subunit SecD [K03072]
CACC_02110: preprotein translocase subunit SecE [K03073]
CACC_07010: preprotein translocase subunit SecF [K03074]
CACC_06680: preprotein translocase subunit SecG [K03075]
CACC_02485: preprotein translocase subunit SecY [K03076]
lepB1 (CACC_07760): Signal peptidase I [K03100; EC 3.4.21.89]
lepB2 (CACC_07765): Signal peptidase I [K03100; EC 3.4.21.89]
lspA (CACC_08095): Lipoprotein signal peptidase [K03101; EC 3.4.23.36]
ffh (CACC_07825): Signal recognition particle protein [K03106; EC 3.6.5.4]
ftsY (CACC_07870): fused signal recognition particle receptor [K03110]
tatAy (CACC_06375): sec-independent protein translocase protein TatA [K03116]
tatB (CACC_04950): sec-independent protein translocase protein TatB [K03117]
tatC (CACC_06370): sec-independent protein translocase protein TatC [K03118]
CACC_07020: preprotein translocase subunit YajC [K03210]
yidC (CACC_11735): YidC/Oxa1 family membrane protein insertase [K03217]
CACC_09200: signal peptidase I [K13280; EC 3.4.21.89]

This pathway is Protein export - Corynebacterium accolens.
KEGG pathway cacc03060
Class: Genetic Information Processing > Folding, sorting and degradation
